Clusters of the STRING functional association network
Organism: Stenotrophomonas rhizophila

Mixed, incl. Iron import into cell, and Transcription regulator PadR, N-terminal: AHY60015.1, AHY60016.1, AHY60470.1, AHY60471.1, AHY60529.1, AHY60530.1
Mixed, incl. Hydrolase activity, hydrolyzing O-glycosyl compounds, and Carbohydrate binding: AHY57407.1, AHY57408.1, AHY57409.1, AHY57694.1, AHY57696.1, AHY57735.1, AHY57779.1, AHY57780.1, AHY57895.1, AHY58325.1, AHY58361.1, AHY58761.1, AHY58974.1, AHY58975.1, AHY58976.1, AHY58977.1, AHY58978.1, AHY58979.1, AHY58980.1, AHY59012.1, AHY59189.1, AHY59190.1, AHY59191.1, AHY59192.1, AHY59193.1, AHY59194.1, AHY59195.1, AHY59373.1, zwf, glk, pgl, edd, AHY59451.1, AHY60028.1, AHY60252.1, ppc, AHY60366.1, AHY60587.1, AHY60631.1, AHY60632.1, AHY60924.1, AHY60925.1, kduI, AHY60927.1, AHY60928.1, AHY60929.1, AHY60930.1, AHY60931.1, AHY60932.1, AHY60933.1, AHY60934.1, AHY60935.1, AHY60936.1, AHY60937.1, AHY60938.1, AHY60942.1, AHY60943.1, AHY60944.1
Mixed, incl. Hydrolase activity, hydrolyzing O-glycosyl compounds, and Pentose phosphate pathway: AHY57408.1, AHY57409.1, AHY57696.1, AHY58761.1, AHY58974.1, AHY58975.1, AHY58976.1, AHY58977.1, AHY58978.1, AHY58979.1, AHY58980.1, AHY59189.1, AHY59190.1, AHY59191.1, AHY59192.1, AHY59193.1, AHY59194.1, zwf, glk, pgl, edd, AHY59451.1, ppc, AHY60632.1, AHY60924.1, AHY60925.1, kduI, AHY60927.1, AHY60928.1, AHY60929.1, AHY60930.1, AHY60931.1, AHY60932.1, AHY60933.1, AHY60934.1, AHY60935.1, AHY60936.1, AHY60937.1, AHY60938.1, AHY60942.1, AHY60943.1, AHY60944.1
Mixed, incl. Polysaccharide catabolic process, and SGNH hydrolase superfamily: AHY58974.1, AHY58975.1, AHY58976.1, AHY58977.1, AHY58978.1, AHY58979.1, AHY58980.1, AHY60924.1, AHY60925.1, kduI, AHY60927.1, AHY60928.1, AHY60929.1, AHY60930.1, AHY60931.1, AHY60932.1, AHY60933.1, AHY60934.1, AHY60935.1, AHY60936.1, AHY60937.1, AHY60938.1
Mixed, incl. Pentose and glucuronate interconversions, and Xylan degradation: AHY60924.1, AHY60925.1, kduI, AHY60927.1, AHY60928.1, AHY60929.1, AHY60930.1, AHY60931.1, AHY60932.1, AHY60933.1, AHY60934.1, AHY60935.1, AHY60936.1, AHY60937.1, AHY60938.1
Mixed, incl. Polysaccharide catabolic process, and Xylan degradation: AHY60927.1, AHY60928.1, AHY60929.1, AHY60930.1, AHY60931.1, AHY60932.1, AHY60933.1, AHY60934.1, AHY60935.1, AHY60936.1
Mixed, incl. Xylan degradation, and Pectin catabolic process: AHY60928.1, AHY60929.1, AHY60934.1, AHY60935.1, AHY60936.1
Mixed, incl. Dicarboxylic acid transport, and Fumarylacetoacetase-like, C-terminal domain superfamily: AHY60927.1, AHY60930.1, AHY60931.1, AHY60932.1, AHY60933.1
Glycosyl hydrolases family 43, and Xylan degradation: AHY58975.1, AHY58976.1, AHY58977.1, AHY58978.1, AHY58979.1
Mixed, incl. Pentose phosphate pathway, and Glucokinase: AHY57408.1, AHY57409.1, AHY57696.1, AHY58761.1, AHY59189.1, AHY59190.1, AHY59191.1, AHY59192.1, AHY59193.1, AHY59194.1, zwf, glk, pgl, edd, AHY59451.1, ppc, AHY60632.1, AHY60942.1, AHY60943.1, AHY60944.1
Glucose 6-phosphate metabolic process, and KDPG/KHG aldolase: AHY57696.1, zwf, glk, pgl, edd, AHY59451.1, AHY60632.1, AHY60942.1, AHY60943.1, AHY60944.1
Glucose 6-phosphate metabolic process: AHY57696.1, zwf, glk, pgl, edd
Mixed, incl. Ras family, and Peptidase S26: rpoE, AHY58152.1, AHY58153.1, lepA, lepB, AHY58156.1, recO
Mixed, incl. Fucose transmembrane transport, and Carbohydrate/purine kinase, PfkB, conserved site: AHY59189.1, AHY59190.1, AHY59191.1, AHY59192.1, AHY59193.1, AHY59194.1
Mixed, incl. Glycosyl hydrolase family 92, and GDSL-like Lipase/Acylhydrolase family: AHY57407.1, AHY57694.1, AHY57735.1, AHY57779.1, AHY57780.1, AHY57895.1, AHY58325.1, AHY58361.1, AHY59012.1, AHY59195.1, AHY59373.1, AHY60028.1, AHY60252.1, AHY60366.1, AHY60587.1, AHY60631.1
Glyco_18, and Hexosaminidase activity: AHY57407.1, AHY57694.1, AHY58325.1, AHY59012.1, AHY60366.1
Mixed, incl. GDSL-like Lipase/Acylhydrolase family, and Glycosyl hydrolase family 92: AHY57735.1, AHY57895.1, AHY58361.1, AHY59195.1, AHY59373.1, AHY60028.1, AHY60631.1
Mostly uncharacterized, incl. Xylose isomerase-like TIM barrel, and SIS domain: AHY57260.1, AHY57261.1, AHY57262.1, AHY57263.1, AHY57264.1, AHY57265.1, AHY57266.1, AHY57267.1, AHY57268.1, AHY57269.1, AHY57697.1, AHY57698.1, AHY57699.1, AHY57700.1, AHY57701.1, AHY57703.1, AHY59900.1, AHY59901.1, AHY59902.1, AHY59903.1, AHY59904.1, AHY59905.1, AHY59906.1, AHY59907.1, AHY59908.1, AHY59909.1, AHY60544.1, AHY60545.1, AHY60546.1, AHY60547.1, AHY60549.1, ddpX, AHY60551.1, AHY60552.1, AHY60553.1, AHY60554.1, AHY60555.1, AHY60556.1, AHY60557.1, AHY60558.1, AHY60559.1
Mostly uncharacterized, incl. Xylose isomerase-like TIM barrel, and N-acetylglucosamine metabolic process: AHY57260.1, AHY57261.1, AHY57262.1, AHY57263.1, AHY57264.1, AHY57265.1, AHY57266.1, AHY57267.1, AHY57268.1, AHY57269.1, AHY57697.1, AHY57698.1, AHY57699.1, AHY57700.1, AHY57701.1, AHY57703.1, AHY59900.1, AHY59901.1, AHY59902.1, AHY59903.1, AHY59904.1, AHY59905.1, AHY59906.1, AHY59907.1, AHY59908.1, AHY59909.1
Mixed, incl. Xylose isomerase-like TIM barrel, and Gfo/Idh/MocA-like oxidoreductase, N-terminal: AHY57260.1, AHY57261.1, AHY57262.1, AHY57263.1, AHY57264.1, AHY57265.1, AHY57266.1, AHY57267.1, AHY57268.1, AHY57269.1, AHY59900.1, AHY59901.1, AHY59902.1, AHY59903.1, AHY59904.1, AHY59905.1, AHY59906.1, AHY59907.1, AHY59908.1, AHY59909.1
Mixed, incl. Galactose metabolism, and DeoR C terminal sensor domain: AHY57260.1, AHY57261.1, AHY57262.1, AHY57263.1, AHY57264.1, AHY57265.1, AHY57266.1, AHY57267.1, AHY57268.1, AHY57269.1
Mixed, incl. DeoR C terminal sensor domain, and N-acetylglucosamine metabolic process: AHY57261.1, AHY57262.1, AHY57263.1, AHY57264.1, AHY57265.1
Mixed, incl. Xylose isomerase-like TIM barrel, and MFS_1 like family: AHY59900.1, AHY59901.1, AHY59902.1, AHY59903.1, AHY59904.1, AHY59905.1, AHY59906.1, AHY59907.1, AHY59908.1, AHY59909.1
Xylose isomerase-like TIM barrel, and MFS_1 like family: AHY59901.1, AHY59902.1, AHY59903.1, AHY59904.1, AHY59905.1
Mixed, incl. GlmS/FrlB, SIS domain 2, and N-acetylglucosamine metabolic process: AHY57697.1, AHY57698.1, AHY57699.1, AHY57700.1, AHY57701.1
Mixed, incl. Papain-like cysteine peptidase superfamily, and Dipeptidase: AHY60549.1, ddpX, AHY60551.1, AHY60552.1, AHY60553.1, AHY60554.1, AHY60555.1, AHY60556.1, AHY60557.1, AHY60558.1, AHY60559.1
Mixed, incl. Enolase-like, N-terminal, and NlpC/P60 family: AHY60554.1, AHY60555.1, AHY60556.1, AHY60557.1, AHY60558.1, AHY60559.1
Mixed, incl. Dipeptidase, and Carbohydrate-binding-like fold: AHY60549.1, ddpX, AHY60551.1, AHY60552.1, AHY60553.1
Mixed, incl. Metallopeptidase, catalytic domain superfamily, and Calcium ion binding: AHY57337.1, AHY57362.1, AHY57418.1, AHY57419.1, AHY57420.1, AHY57453.1, AHY57455.1, AHY57662.1, AHY57755.1, AHY58125.1, AHY58126.1, AHY58136.1, AHY58258.1, AHY58259.1, AHY58328.1, AHY58329.1, AHY58330.1, AHY58331.1, AHY58519.1, AHY58945.1, AHY58946.1, AHY58947.1, AHY58948.1, AHY58949.1, AHY59259.1, AHY59759.1, AHY59774.1, AHY59780.1, AHY59853.1, AHY59881.1, AHY59882.1, AHY59883.1, AHY59884.1, AHY59885.1, AHY59886.1, AHY59911.1, AHY59912.1, AHY59913.1, AHY59914.1, AHY60103.1, AHY60199.1, AHY60338.1, AHY60363.1, AHY60469.1, AHY60481.1, AHY60486.1, AHY60563.1, AHY60651.1, AHY60904.1, AHY60905.1
Mostly uncharacterized, incl. HTH ArsR-type DNA-binding domain, and RNA polymerase sigma-70 like: AHY57453.1, AHY57455.1, AHY58125.1, AHY58126.1, AHY58519.1, AHY58945.1, AHY58946.1, AHY58947.1, AHY58948.1, AHY58949.1, AHY59774.1, AHY59881.1, AHY59882.1, AHY59883.1, AHY59884.1, AHY59885.1, AHY59886.1, AHY60486.1, AHY60563.1, AHY60904.1, AHY60905.1
Mixed, incl. HTH ArsR-type DNA-binding domain, and RNA polymerase sigma-70 like: AHY57453.1, AHY57455.1, AHY58125.1, AHY58126.1, AHY58519.1, AHY59774.1, AHY59881.1, AHY59882.1, AHY59883.1, AHY59884.1, AHY59885.1, AHY59886.1, AHY60486.1, AHY60563.1, AHY60904.1, AHY60905.1
Mixed, incl. Putative lumazine-binding, and HTH ArsR-type DNA-binding domain: AHY57453.1, AHY57455.1, AHY58125.1, AHY58126.1, AHY60486.1
Mixed, incl. Protein of unknown function DUF2867, and Polymerase/histidinol phosphatase-like: AHY59881.1, AHY59882.1, AHY59883.1, AHY59884.1, AHY59885.1, AHY59886.1
Mixed, incl. RNA polymerase, and Tyrosine metabolism: AHY58945.1, AHY58946.1, AHY58947.1, AHY58948.1, AHY58949.1
Mixed, incl. DNA replication, and DNA repair complex: uvrD, polA, AHY57342.1, AHY57476.1, priA, topA, AHY58023.1, AHY58032.1, AHY58222.1, AHY58288.1, mutL, AHY58518.1, ligA, gyrA, AHY58693.1, AHY58753.1, dnaE2, AHY58755.1, AHY58756.1, recX, recA, lexA, parE, uvrC, uvrB, parC, AHY59674.1, AHY59702.1, AHY59730.1, mfd, AHY59763.1, mutS, radA, uvrA, AHY59895.1, AHY59896.1, AHY59910.1, AHY60040.1, tmk, mltG, dnaX, AHY60211.1, thiL, AHY60373.1, dinB, dnaG, rep, tdk, gyrB, recF, AHY60981.1, dnaA
Mixed, incl. Metallopeptidase, catalytic domain superfamily, and Calcium ion binding: AHY57337.1, AHY57362.1, AHY57418.1, AHY57419.1, AHY57420.1, AHY57662.1, AHY57755.1, AHY58136.1, AHY58258.1, AHY58259.1, AHY59259.1, AHY59759.1, AHY59780.1, AHY59853.1, AHY59911.1, AHY59912.1, AHY59913.1, AHY59914.1, AHY60103.1, AHY60199.1, AHY60338.1, AHY60363.1, AHY60469.1, AHY60481.1, AHY60651.1
Mixed, incl. Calcium ion binding, and Subtilase family: AHY57337.1, AHY57362.1, AHY57418.1, AHY57419.1, AHY57420.1, AHY57755.1, AHY59259.1, AHY59780.1, AHY59911.1, AHY59912.1, AHY59913.1, AHY59914.1, AHY60103.1, AHY60199.1, AHY60338.1, AHY60363.1, AHY60481.1, AHY60651.1
Mixed, incl. Subtilase family, and Domain of unknown function DUF11: AHY57362.1, AHY57418.1, AHY57419.1, AHY57420.1, AHY57755.1, AHY59259.1, AHY60103.1, AHY60199.1, AHY60363.1, AHY60481.1
Peptidase S8, subtilisin, His-active site, and Cadherin-like superfamily: AHY57362.1, AHY57755.1, AHY59259.1, AHY60103.1, AHY60199.1
DNA replication, and DNA repair complex: uvrD, polA, AHY57342.1, AHY57476.1, priA, topA, AHY58023.1, AHY58032.1, AHY58222.1, AHY58288.1, mutL, AHY58518.1, ligA, gyrA, AHY58693.1, recX, recA, lexA, parE, uvrC, uvrB, parC, AHY59674.1, AHY59702.1, AHY59730.1, mfd, AHY59763.1, mutS, radA, uvrA, AHY59910.1, AHY60040.1, tmk, mltG, dnaX, AHY60211.1, thiL, AHY60373.1, dinB, dnaG, rep, tdk, gyrB, recF, AHY60981.1, dnaA
